Organism: Desulfurella acetivorans A63, genome GCA_000517565.1 (Campylobacterota); 7 of 9 orthologous groups of one pathway present.

- SecA, Preprotein translocase subunit SecA (COG0653): DESACE_01030 (AHF96577.1, 793 aa)
- SecE, Preprotein translocase subunit SecE (COG0690): DESACE_01775 (AHF96674.1, 61 aa)
- SecG, Protein translocase subunit SecG (COG1314): DESACE_00890 (AHF96559.1, 92 aa)
- SecY, Preprotein translocase subunit SecY (COG0201): DESACE_01940 (AHF96707.1, 431 aa)
- Srp, Signal recognition particle GTPase Srp/Ffh (COG0541): DESACE_09615 (AHF97625.1, 440 aa)
- FtsY, Signal recognition particle GTPase FtsY (COG0552): DESACE_05375 (AHF97132.1, 297 aa)
- YidC, Membrane protein insertase Oxa1/YidC/SpoIIIJ (COG0706): DESACE_09485 (AHF98267.1, 494 aa)
Not found in this genome: SecB (COG1952), Oxa1 (COG1422)

Pathway or system: Sec pathway.
